One subsystem of AGORA2 Anaerostipes hadrus ERR1022423, a genome-scale metabolic model of Anaerostipes hadrus ERR1022423, version 2.01: 15 reactions and 1 gene.

1. Chorismate pyruvate lyase, EC 4.1.3.40
   chorismate => 4-hydroxybenzoate + Pyruvate  (cytosol)
   MetaNetX MNXR1161

2. Hydroxybenzoate octaprenyltransferase, EC 2.5.1.39
   4-hydroxybenzoate + all-trans-Octaprenyl diphosphate => 3-Octaprenyl-4-hydroxybenzoate + Diphosphate  (cytosol)
   MetaNetX MNXR55621

3. Octaprenyl-hydroxybenzoate decarboxylase, EC 4.1.1.-
   3-Octaprenyl-4-hydroxybenzoate + H+ => 2-Octaprenylphenol + CO2  (cytosol)
   MetaNetX MNXR3978

4. 2-Octaprenylphenol hydroxylase (anaerobic)
   2-Octaprenylphenol + 2 ATP + 3 H2O + NAD+ => 2-Octaprenyl-6-hydroxyphenol + 2 ADP + 3 H+ + NADH + 2 phosphate  (cytosol)
   MetaNetX MNXR3981

5. 2-octaprenyl-6-hydroxyphenol methylase, EC 2.1.1.222, 2.1.1.64
   2-Octaprenyl-6-hydroxyphenol + S-Adenosyl-L-methionine => 2-Octaprenyl-6-methoxyphenol + S-Adenosyl-L-homocysteine + H+  (cytosol)
   MetaNetX MNXR3953

6. 2-octaprenyl-6-methoxyphenol hydroxylase (anaerobic), EC 1.14.13.-
   2-Octaprenyl-6-methoxyphenol + 2 ATP + 3 H2O + NAD+ => 2-Octaprenyl-6-methoxy-1,4-benzoquinol + 2 ADP + 3 H+ + NADH + 2 phosphate  (cytosol)

7. 2-Octaprenyl-6-methoxy-benzoquinol methylase, EC 2.1.1.201
   2-Octaprenyl-6-methoxy-1,4-benzoquinol + S-Adenosyl-L-methionine => 2-Octaprenyl-3-methyl-6-methoxy- 1,4-benzoquinol + S-Adenosyl-L-homocysteine + H+  (cytosol)
   MetaNetX MNXR69584

8. 2-Octaprenyl-3-methyl-6-methoxy-1,4-benzoquinol hydroxylase (anaerobic), EC 1.14.13.-
   2-Octaprenyl-3-methyl-6-methoxy- 1,4-benzoquinol + 2 ATP + 3 H2O + NAD+ => 2-Octaprenyl-3-methyl-5-hydroxy-6-methoxy-1,4-benzoquinol + 2 ADP + 3 H+ + NADH + 2 phosphate  (cytosol)
   MetaNetX MNXR69587

9. 3-Dimethylubiquinonol 3-methyltransferase, EC 2.1.1.64
   2-Octaprenyl-3-methyl-5-hydroxy-6-methoxy-1,4-benzoquinol + S-Adenosyl-L-methionine => S-Adenosyl-L-homocysteine + H+ + Ubiquinol-8  (cytosol)
   MetaNetX MNXR1632

10. S-adenosylmethione:2-demthylmenaquinone methyltransferase (menaquinone 7), reversed, EC 2.1.1.163
   S-Adenosyl-L-homocysteine + H+ + Menaquinone 7 => 2-Demethylmenaquinone 7 + S-Adenosyl-L-methionine  (cytosol)
   MetaNetX MNXR81103

11. 1,4-dihydroxy-2-naphthoate polyprenyltransferase, EC 2.5.1.74
   2-Demethylmenaquinone 7 + CO2 + NADH + Diphosphate => 1,4-Dihydroxy-2-naphthoate + all-trans-Heptaprenyl diphosphate + NAD+  (cytosol)
   MetaNetX MNXR79883

12. 1,4-dihydroxy-2-naphthoate octaprenyltransferase, EC 2.5.1.74
   1,4-Dihydroxy-2-naphthoate + H+ + all-trans-Octaprenyl diphosphate => 2-Demethylmenaquinol 8 + CO2 + Diphosphate  (cytosol)
   MetaNetX MNXR55224

13. S-adenosylmethione:2-demthylmenaquinole methyltransferase (menaquinone 8), EC 2.1.1.163
   2-Demethylmenaquinol 8 + S-Adenosyl-L-methionine => S-Adenosyl-L-homocysteine + H+ + Menaquinol 8  (cytosol)
   MetaNetX MNXR710

14. 2-heptaprenyl-1,4-naphthoquinone methyltransferase (EC 2.1.1.163), EC 2.1.1.-
   S-Adenosyl-L-methionine + Demethylphylloquinone <=> S-Adenosyl-L-homocysteine + H+ + phylloquinone  (cytosol)
   Genes: ERR1022423.contigs.RAST.CDS.2832
   MetaNetX MNXR74897

15. S-adenosylmethione:2-demthylmenaquinone methyltransferase (menaquinone 8)
   2-Demethylmenaquinone 8 + S-Adenosyl-L-methionine => S-Adenosyl-L-homocysteine + H+ + Menaquinone 8  (cytosol)
   Genes: ERR1022423.contigs.RAST.CDS.2832

Subsystem: Ubiquinone and other terpenoid-quinone biosynthesis